SERPINE1
Organism: Homo sapiens
Modification: phosphorylation
Evidence: text mining, prediction, high-throughput screens or automatic expansion of pathway diagrams; not curated as such by hand; the effect may be indirect
Protein name: Plasminogen activator inhibitor 1

Proteins and sites reported downstream:
1. PDPK1: Ser241 [REACH; PMID 18782353]
2. STAT1: Tyr701 [Sparser; PMID 27659097]